Tetrahydrofolate interconversion in Asticcacaulis benevestitus DSM 16100 = ATCC BAA-896

Class: One-carbon metabolism. Proteins placed by automatic annotation (unreviewed entries).

Member: glycine hydroxymethyltransferase (EC 2.1.2.1); D-alanine 2-hydroxymethyltransferase (EC 2.1.2.7). Genes: glyA (ABENE_06535, V4RPI2)
  (6R)-5,10-methylene-5,6,7,8-tetrahydrofolate + glycine + H2O = (6S)-5,6,7,8-tetrahydrofolate + L-serine [RHEA:15481]
  (6R)-5,10-methylene-5,6,7,8-tetrahydrofolate + D-alanine + H2O = 2-methylserine + (6S)-5,6,7,8-tetrahydrofolate [RHEA:10064]
Member: methylenetetrahydrofolate reductase (NADH) (EC 1.5.1.54); methylenetetrahydrofolate reductase [NAD(P)H] (EC 1.5.1.20). Genes: metF (ABENE_08530, V4PEN6)
  (6S)-5-methyl-5,6,7,8-tetrahydrofolate + NAD(+) = (6R)-5,10-methylene-5,6,7,8-tetrahydrofolate + NADH + H(+) [RHEA:19821]
Member: methenyltetrahydrofolate cyclohydrolase (EC 3.5.4.9); methylenetetrahydrofolate dehydrogenase (NADP(+)) (EC 1.5.1.5). Genes: folD (ABENE_22415, V4NEH9)
  (6R)-5,10-methenyltetrahydrofolate + H2O = (6R)-10-formyltetrahydrofolate + H(+) [RHEA:23700]
  (6R)-5,10-methylene-5,6,7,8-tetrahydrofolate + NADP(+) = (6R)-5,10-methenyltetrahydrofolate + NADPH [RHEA:22812]
